NADH dehydrogenase in Thermobaculum terrenum ATCC BAA-798

Genome GCF_000025005.1 (Chloroflexota); 13 of 15 orthologous groups present.

- NuoB, NADH:ubiquinone oxidoreductase 20 kD subunit (chain B) or related Fe-S oxidoreductase (COG0377; EC 7.1.1.2): TTER_RS07845 (WP_012875483.1, 175 aa)
- NuoD, NADH:ubiquinone oxidoreductase 49 kD subunit (chain D) (COG0649; EC 7.1.1.2): TTER_RS07835 (WP_012875481.1, 400 aa)
- NuoK, NADH:ubiquinone oxidoreductase subunit 11 or 4L (chain K) (COG0713; EC 7.1.1.2): TTER_RS07800 (WP_012875474.1, 101 aa)
- NuoA, NADH:ubiquinone oxidoreductase subunit 3 (chain A) (COG0838; EC 7.1.1.2): TTER_RS07850 (WP_012875484.1, 118 aa)
- NuoJ, NADH:ubiquinone oxidoreductase subunit 6 (chain J) (COG0839; EC 7.1.1.2): TTER_RS07805 (WP_012875475.1, 173 aa)
- NuoC, NADH:ubiquinone oxidoreductase 27 kD subunit (chain C) (COG0852; EC 7.1.1.2): TTER_RS07840 (WP_012875482.1, 179 aa)
- NuoH, NADH:ubiquinone oxidoreductase subunit 1 (chain H) (COG1005; EC 7.1.1.2): TTER_RS07815 (WP_041425001.1, 333 aa)
- NuoN, NADH:ubiquinone oxidoreductase subunit 2 (chain N) (COG1007; EC 7.1.1.2): TTER_RS07785 (WP_012875471.1, 482 aa)
- NuoM, NADH:ubiquinone oxidoreductase subunit 4 (chain M) (COG1008; EC 7.1.1.2): TTER_RS07790 (WP_012875472.1, 511 aa)
- NuoL, Membrane H+-translocase/NADH:ubiquinone oxidoreductase subunit 5 (chain L)/Multisubunit Na+/H+ antiporter, MnhA subunit (COG1009; EC 7.1.1.2): TTER_RS07795 (WP_012875473.1, 628 aa)
- NuoI, Formate hydrogenlyase subunit 6/NADH:ubiquinone oxidoreductase 23 kD subunit (chain I) (COG1143; EC 7.1.1.2): TTER_RS07810 (WP_012875476.1, 170 aa)
- NuoF, NADH:ubiquinone oxidoreductase, NADH-binding 51 kD subunit (chain F) (COG1894; EC 7.1.1.2): TTER_RS07825 (WP_012875479.1, 580 aa)
- NuoE, NADH:ubiquinone oxidoreductase 24 kD subunit (chain E) (COG1905; EC 7.1.1.2): TTER_RS07830 (WP_241215234.1, 172 aa)
Not found in this genome: NuoG (COG1034), NDUFA12 (COG3761)
